Organism: Pseudolactococcus piscium. Proteins placed by automatic annotation (unreviewed entries).

Member: purine-nucleoside phosphorylase (EC 2.4.2.1). Genes: RU86_GL000909 (A0A2A5RVL7)
  a purine 2'-deoxy-D-ribonucleoside + phosphate = a purine nucleobase + 2-deoxy-alpha-D-ribose 1-phosphate [RHEA:36431]

Pathway: purine nucleoside salvage (purine metabolism) in Pseudolactococcus piscium.
